A KEGG organism pathway
Organism: Legionella fallonii (Prokaryotes > Bacteria > other Gammaproteobacteria > Legionella)
Projected from a reference pathway through KEGG orthologs, so not all of it need apply to this organism.

## Reaction sequence 1
Step 1: 3-Phospho-D-glycerate => 3-Phosphonooxypyruvate. 3-Phospho-D-glycerate + NAD+ <=> 3-Phosphonooxypyruvate + NADH + H+ (R01513, EC 1.1.1.95). Catalysed by D-3-phosphoglycerate dehydrogenase / 2-oxoglutarate reductase: LFA_3552.
Step 2: 3-Phosphonooxypyruvate => O-Phospho-L-serine. O-Phospho-L-serine + 2-Oxoglutarate <=> 3-Phosphonooxypyruvate + L-Glutamate (R04173, EC 2.6.1.52). Catalysed by phosphoserine aminotransferase: serC (LFA_1364), serC (LFA_3554).
Step 3: O-Phospho-L-serine => L-Serine. O-Phospho-L-serine + H2O <=> L-Serine + Orthophosphate (R00582, EC 3.1.3.3). Catalysed by phosphoserine phosphatase: LFA_3553.

## Further reactions
- Glycine => L-Serine. 5,10-Methylenetetrahydrofolate + Glycine + H2O <=> Tetrahydrofolate + L-Serine (R00945, EC 2.1.2.1). Catalysed by glycine hydroxymethyltransferase: glyA (LFA_2111).
- 2-Phospho-D-glycerate <=> Phosphoenolpyruvate. 2-Phospho-D-glycerate <=> Phosphoenolpyruvate + H2O (R00658, EC 4.2.1.11). Catalysed by enolase 1/2/3: eno (LFA_2242).
- Oxaloacetate => (S)-Malate. (S)-Malate + NAD+ <=> Oxaloacetate + NADH + H+ (R00342, EC 1.1.1.37). Catalysed by malate dehydrogenase: mdh (LFA_3252).
- Acetate <=> Acetyl phosphate. ATP + Acetate <=> ADP + Acetyl phosphate (R00315, EC 2.7.2.1). Catalysed by acetate kinase: ackA (LFA_3123), ackA (LFA_pA0056).
- Acetyl phosphate <=> Acetyl-CoA. Acetyl-CoA + Orthophosphate <=> CoA + Acetyl phosphate (R00230, EC 2.3.1.8). Catalysed by phosphate acetyltransferase: pta (LFA_3122), LFA_pA0055.
- Acetate <=> Acetyl-CoA. ATP + Acetate + CoA <=> AMP + Diphosphate + Acetyl-CoA (R00235, EC 6.2.1.1). Catalysed by acetyl-CoA synthetase: acs (LFA_0184).
- (2R)-3-Sulfolactate => 3-Sulfopyruvate. (2R)-3-Sulfolactate + NAD+ <=> 3-Sulfopyruvate + NADH + H+ (R07136, EC 1.1.1.37). Catalysed by malate dehydrogenase: mdh.
- Glycerone phosphate <=> D-Fructose 1,6-bisphosphate. D-Fructose 1,6-bisphosphate <=> Glycerone phosphate + D-Glyceraldehyde 3-phosphate (R01068, EC 4.1.2.13). Catalysed by fructose-bisphosphate aldolase, class I: LFA_2653.
- D-Fructose 6-phosphate => D-Fructose 1,6-bisphosphate. ATP + D-Fructose 6-phosphate <=> ADP + D-Fructose 1,6-bisphosphate (R00756, EC 2.7.1.11). Catalysed by ATP-dependent phosphofructokinase / diphosphate-dependent phosphofructokinase: LFA_0734.
- L-Serine => 5,10-Methylenetetrahydromethanopterin. L-Serine + 5,6,7,8-Tetrahydromethanopterin <=> 5,10-Methylenetetrahydromethanopterin + Glycine + H2O (R09099, EC 2.1.2.1). Catalysed by glycine hydroxymethyltransferase: glyA.
- 2-Phospho-D-glycerate <=> 3-Phospho-D-glycerate (R01518, EC 5.4.2.12). Catalysed by 2,3-bisphosphoglycerate-independent phosphoglycerate mutase: gpmI (LFA_2630).
- Formate => CO2. Formate + NAD+ <=> H+ + CO2 + NADH (R00519, EC 1.17.1.9). Catalysed by formate dehydrogenase: LFA_0294.
- Pyruvate => Phosphoenolpyruvate. ATP + Pyruvate + H2O <=> AMP + Phosphoenolpyruvate + Orthophosphate (R00199, EC 2.7.9.2). Catalysed by pyruvate, water dikinase: pps (LFA_0845).
- S-(Hydroxymethyl)glutathione => S-Formylglutathione. S-(Hydroxymethyl)glutathione + NAD+ <=> S-Formylglutathione + NADH + H+ (R06983, EC 1.1.1.284). Catalysed by S-(hydroxymethyl)glutathione dehydrogenase / alcohol dehydrogenase: adhI (LFA_0064).
- S-Formylglutathione => Formate. S-Formylglutathione + H2O <=> Formate + Glutathione (R00527, EC 3.1.2.12). Catalysed by S-formylglutathione hydrolase: frmC (LFA_0063).

Name of this pathway: Methane metabolism - Legionella fallonii
KEGG pathway lfa00680
Class: Metabolism > Energy metabolism

## Modules complete in this genome
- Serine biosynthesis, glycerate-3P => serine (M00020)
